Organism: Pseudooceanicola pacificus. Proteins placed by automatic annotation (unreviewed entries).

Sub-pathway: FMN from riboflavin (ATP route)
Step 1 of 1: riboflavin kinase (EC 2.7.1.26); FAD synthase (EC 2.7.7.2). Genes: GLS40_07195 (A0A844WA62)
  riboflavin + ATP = FMN + ADP + H(+) [RHEA:14357]
  FMN + ATP + H(+) = FAD + diphosphate [RHEA:17237]

Pathway: FMN biosynthesis (cofactor biosynthesis) in Pseudooceanicola pacificus.
